A KEGG organism pathway
Organism: Thioflavicoccus mobilis (Prokaryotes > Bacteria > other Gammaproteobacteria > Thioflavicoccus)
Genes are placed on KEGG's reference pathway by orthology. The organism may not use every step.

Interactions and regulation (reference wiring, genes placed by orthology)
- Thimo_2768 [ptsI] activates Thimo_2767 [ptsH] by phosphorylation.
- Thimo_2767 [ptsH] activates Thimo_2766 [manXa] by phosphorylation.
- Thimo_2766 [manXa] is linked to D-Mannose 6-phosphate (relation type not given).
- D-Mannose is linked to Thimo_2766 [manXa] (relation type not given).
- Nitrogen is linked to Thimo_2763 [ptsN] (relation type not given).

Genes
- Thimo_2768: phosphoenolpyruvate-protein phosphotransferase [K08483; EC 2.7.3.9]
- Thimo_2767: phosphotransferase system HPr (HPr) family protein [K02784]
- Thimo_2766: phosphotransferase system, mannose/fructose-specific component IIA [K02793; EC 2.7.1.191]
- Thimo_1463: phosphoenolpyruvate-protein phosphotransferase [K08484; EC 2.7.3.9]
- Thimo_2763: phosphotransferase system mannitol/fructose-specifc IIA component (Ntr-type) [K02806; EC 2.7.1.-]

Name of this pathway: Phosphotransferase system (PTS) - Thioflavicoccus mobilis
KEGG pathway tmb02060
Class: Environmental Information Processing > Membrane transport
